L-lysine degradation via saccharopine pathway in Rhodospirillum rubrum ATCC 11170

Class: Amino-acid degradation. Proteins placed by automatic annotation (unreviewed entries).

Sub-pathway: glutaryl-CoA from L-lysine
Step 6 of 6: dihydrolipoyllysine-residue succinyltransferase (EC 2.3.1.61). Genes: Rru_A1214 (Q2RV30)
  N(6)-[(R)-dihydrolipoyl]-L-lysyl-[protein] + succinyl-CoA = N(6)-[(R)-S(8)-succinyldihydrolipoyl]-L-lysyl-[protein] + CoA [RHEA:15213]
